Organism: Calamus simplicifolius
Source: MapMan bin assignment (PLAZA 5.0)

Genes assigned to this bin (1):
- CALSI_Maker00021474

MapMan bin: RNA processing > messenger ribonucleoparticle (mRNP) export > mRNP remodeling > LOS4 helicase-regulatory factor (GLE1)
Identifier: 16.10.3.2
Parent bin: RNA processing > messenger ribonucleoparticle (mRNP) export > mRNP remodeling
